Organism: Cinara cedri. Proteins placed by automatic annotation (unreviewed entries).

Sub-pathway: UDP-alpha-D-glucuronate from UDP-alpha-D-glucose
Step 1 of 1: UDP-glucose 6-dehydrogenase (EC 1.1.1.22). Genes: CINCED_3A013159 (A0A5E4NEK6)
  UDP-alpha-D-glucose + 2 NAD(+) + H2O = UDP-alpha-D-glucuronate + 2 NADH + 3 H(+) [RHEA:23596]

Pathway: UDP-alpha-D-glucuronate biosynthesis (nucleotide-sugar biosynthesis) in Cinara cedri.
